Mureine biosynthesis in Ammonifex degensii KC4

Genome GCF_000024605.1 (Clostridia); 11 of 11 orthologous groups present.

- MurA, UDP-N-acetylglucosamine enolpyruvyl transferase (COG0766; EC 2.5.1.7): ADEG_RS07875 (WP_015739533.1, 417 aa)
- MurB, UDP-N-acetylmuramate dehydrogenase (COG0812; 1.3.1.98): ADEG_RS07880 (WP_049757203.1, 301 aa)
- MurC, UDP-N-acetylmuramate-alanine ligase (COG0773; EC 6.3.2.8): ADEG_RS07885 (WP_015739535.1, 461 aa)
- MurD, UDP-N-acetylmuramoylalanine-D-glutamate ligase (COG0771; EC 6.3.2.9): ADEG_RS07900 (WP_015739538.1, 457 aa)
- MurE, UDP-N-acetylmuramyl tripeptide synthase (COG0769; EC 6.3.2.13): ADEG_RS02240 (WP_211204584.1, 443 aa), ADEG_RS07915 (WP_083774287.1, 475 aa)
- MurF, UDP-N-acetylmuramyl pentapeptide synthase (COG0770; EC 6.3.2.10): ADEG_RS07910 (WP_015739540.1, 464 aa)
- Rfe, UDP-N-acetylmuramyl pentapeptide phosphotransferase/UDP-N-acetylglucosamine-1-phosphate transferase (COG0472; EC 2.7.8.13): ADEG_RS07010 (WP_015739367.1, 274 aa), ADEG_RS07905 (WP_015739539.1, 328 aa), ADEG_RS09960 (WP_245527913.1, 361 aa)
- MurG, UDP-N-acetylglucosamine:LPS N-acetylglucosamine transferase (COG0707; EC 2.4.1.227): ADEG_RS07890 (WP_211204551.1, 366 aa), ADEG_RS11660 (WP_015738671.1, 382 aa)
- MurI, Glutamate racemase (COG0796; EC 5.1.1.3): ADEG_RS02420 (WP_015738508.1, 265 aa)
- DdlA, D-alanine-D-alanine ligase (COG1181; EC 6.3.2.4): ADEG_RS05610 (WP_015739111.1, 308 aa)
- Alr, Alanine racemase (COG0787; EC 5.1.1.1): ADEG_RS08885 (WP_015739724.1, 369 aa)
